EMBL GEMs Micromonospora coxensis DSM 45161: Polyprenyl Metabolism
Organism: Micromonospora coxensis DSM 45161
4 reactions and 1 gene.
The model file names no subsystems; reactions are grouped by the subsystem or pathway that their identifiers have in BiGG, VMH, KEGG or MetaCyc, so a group may be only a fragment of its pathway.

1. DCPDPS
   Farnesyl diphosphate + 7 Isopentenyl diphosphate -> 7 Diphosphate + (E,E,E,E,E,E,E,Z,Z) Decaprenyl diphosphate  (cytosol)

2. UDPDPS2
   Isopentenyl diphosphate + (E,E,E,E,E,E,E,Z,Z) Decaprenyl diphosphate -> Diphosphate + Undecaprenyl diphosphate  (cytosol)
   Genes: WP_088975574.1

3. Decaprenyl synthase, EC 2.5.1.91
   Farnesyl diphosphate + 7 Isopentenyl diphosphate -> 7 Diphosphate + All trans Decaprenyl diphosphate  (cytosol)

4. Undecaprenyl-diphosphate synthase
   Isopentenyl diphosphate + All trans Decaprenyl diphosphate -> Diphosphate + Undecaprenyl diphosphate  (cytosol)
   Genes: WP_088975574.1